# RNA biosynthesis > RNA polymerase II-dependent transcription > transcription co-activation > SAGA complex > SPT recruitment module > component SPT3/TAF13

Organism: Solanum lycopersicum
Source: MapMan bin assignment (PLAZA 5.0)

Genes assigned to this bin (3):
- LOC101247489 (transcription initiation factor TFIID subunit 13)
- LOC101248069 (transcription initiation factor TFIID subunit 13)
- Solyc06g036200.2

Identifier: 15.3.4.3.3.5
Parent bin: RNA biosynthesis > RNA polymerase II-dependent transcription > transcription co-activation > SAGA complex > SPT recruitment module
